Polypeptide chain elongation in Ellagibacter isourolithinifaciens

Class: Protein biosynthesis. Proteins placed by automatic annotation (unreviewed entries).

Other members. Genes: efp (F8C90_09175, A0A6N6NPV2)
